Organism: Sorghum bicolor
Source: SorghumCyc 1.0.1 (computationally predicted pathway/genome database)

Reactions in order:
1. L-glutamine + α-ketoglutarate + NADPH => 2 L-glutamate + NADP+ (EC 1.4.1.13)
   enzyme: glutamate synthase activity, NADH or NADPH as acceptor, encoded by Sb09g027910.1 (SB09G027910.1), Sb03g031310.1 (SB03G031310.1)
   enzyme: glutamate synthase, encoded by Sb06g029000.1 (SB06G029000.1), Sb06g028990.1 (SB06G028990.1), Sb02g039250.1 (SB02G039250.1), Sb02g039240.1 (SB02G039240.1), Sb02g003120.3 (SB02G003120.3), Sb02g003120.2 (SB02G003120.2), Sb02g003120.1 (SB02G003120.1), Sb01g005960.1 (SB01G005960.1)
2. L-glutamate + oxaloacetate => L-aspartate + α-ketoglutarate (EC 2.6.1.1)
   enzyme: aspartate aminotransferase, chloroplast precursor, putative, expressed, encoded by Sb03g035220.1 (SB03G035220.1), Sb03g035220.2 (SB03G035220.2), Sb03g044870.1 (SB03G044870.1), Sb03g044880.1 (SB03G044880.1), Sb03g044890.1 (SB03G044890.1), Sb03g044900.1 (SB03G044900.1), Sb02g042570.1 (SB02G042570.1), Sb01g020075.1 (SB01G020075.1), Sb10g007815.1 (SB10G007815.1), Sb01g027753.1 (SB01G027753.1), Sb06g018300.1 (SB06G018300.1), Sb01g035630.1 (SB01G035630.1), Sb04g002893.1 (SB04G002893.1), Sb04g008560.1 (SB04G008560.1), Sb04g008560.2 (SB04G008560.2), Sb04g020306.1 (SB04G020306.1), Sb04g036060.1 (SB04G036060.1), Sb04g036060.2 (SB04G036060.2)
   enzyme: aspartate transaminase, encoded by Sb09g021360.1 (SB09G021360.1), Sb03g041180.1 (SB03G041180.1)
3. L-aspartate => ammonia + fumarate (EC 4.3.1.1)
   enzyme: aspartate ammonia-lyase, encoded by Sb01g037570.1 (SB01G037570.1), Sb01g035950.2 (SB01G035950.2), Sb01g035950.1 (SB01G035950.1)

Genes (33): Sb09g027910.1, Sb06g029000.1, Sb06g028990.1, Sb03g031310.1, Sb02g039250.1, Sb02g039240.1, Sb02g003120.3, Sb02g003120.2, Sb02g003120.1, Sb01g005960.1, Sb03g035220.1, Sb03g035220.2, Sb03g044870.1, Sb03g044880.1, Sb03g044890.1, Sb03g044900.1, Sb02g042570.1, Sb09g021360.1, Sb03g041180.1, Sb01g020075.1, Sb10g007815.1, Sb01g027753.1, Sb06g018300.1, Sb01g035630.1, Sb04g002893.1, Sb04g008560.1, Sb04g008560.2, Sb04g020306.1, Sb04g036060.1, Sb04g036060.2, Sb01g037570.1, Sb01g035950.2, Sb01g035950.1

This is the pathway glutamine degradation III

Identifier: GLUTAMINEFUM-PWY
Pathway class: Glutamine Degradation
Expected taxonomic range: Viridiplantae; Fungi; Bacteria
Evidence: computational
